Folate biosynthesis in Microvenator marinus V1718

Genome GCF_007993755.1 (Myxococcota); 8 of 9 orthologous groups present.

- FolE, GTP cyclohydrolase I (COG0302; EC 3.5.4.16): FRD01_RS02840 (WP_249755950.1, 182 aa)
- FolE2, GTP cyclohydrolase II (COG1469; EC 3.5.4.16): FRD01_RS03660 (WP_249755975.1, 265 aa)
- PhoA, Alkaline phosphatase (COG1785; EC 3.1.3.1): FRD01_RS18420 (WP_146962338.1, 842 aa)
- FolB, Dihydroneopterin aldolase (COG1539; EC 4.1.2.25): FRD01_RS17390 (WP_146961886.1, 117 aa)
- FolK, 7,8-dihydro-6-hydroxymethylpterin-pyrophosphokinase (COG0801; EC 2.7.6.3): FRD01_RS11610 (WP_146959788.1, 158 aa)
- FolP, Dihydropteroate synthase (COG0294; EC 2.5.1.15): FRD01_RS04750 (WP_146958109.1, 262 aa)
- FolC, Folylpolyglutamate synthase/Dihydrofolate synthase (COG0285; EC 6.3.2.12;EC 6.3.2.17): FRD01_RS02210 (WP_146957234.1, 400 aa)
- FolA, Dihydrofolate reductase (COG0262; EC 1.5.1.3): FRD01_RS20780 (WP_146962859.1, 178 aa)
Not found in this genome: NIF3 (COG0327)
